Pathway: Streptomycin biosynthesis - Achromobacter seleniivolatilans
KEGG pathway asel00521
Organism: Achromobacter seleniivolatilans (Prokaryotes > Bacteria > Betaproteobacteria > Achromobacter)
Derived from the reference map by orthology, which does not show that the pathway is active here.
Class: Metabolism > Biosynthesis of other secondary metabolites

[dTDP-L-Rha biosynthesis, Glc-1P => dTDP-L-Rha (module M00793, complete in this genome)]
1) D-Glucose 1-phosphate => dTDP-glucose. dTTP + D-Glucose 1-phosphate <=> Diphosphate + dTDP-glucose (R02328, EC 2.7.7.24). Catalysed by glucose-1-phosphate thymidylyltransferase: rfbA (RAS12_22695).
2) dTDP-glucose => dTDP-4-oxo-6-deoxy-D-glucose. dTDP-glucose <=> dTDP-4-oxo-6-deoxy-D-glucose + H2O (R06513, EC 4.2.1.46). Catalysed by dTDP-glucose 4,6-dehydratase: rfbB (RAS12_22705).
3) dTDP-4-oxo-6-deoxy-D-glucose <=> dTDP-4-dehydro-beta-L-rhamnose (R06514, EC 5.1.3.13). Catalysed by dTDP-4-dehydrorhamnose 3,5-epimerase: rfbC (RAS12_22690).
4) dTDP-4-dehydro-beta-L-rhamnose => dTDP-L-rhamnose. dTDP-L-rhamnose + NADP+ <=> dTDP-4-dehydro-beta-L-rhamnose + NADPH + H+ (R02777, EC 1.1.1.133). Catalysed by dTDP-4-dehydrorhamnose reductase: rfbD (RAS12_11515), RAS12_22560, rfbD (RAS12_22700).

[Further reactions]
D-Glucose 1-phosphate <=> D-Glucose 6-phosphate (R08639, EC 5.4.2.2). Catalysed by phosphomannomutase / phosphoglucomutase: RAS12_01285, RAS12_26425.
1D-myo-Inositol 3-phosphate => myo-Inositol. 1D-myo-Inositol 3-phosphate + H2O <=> myo-Inositol + Orthophosphate (R01187, EC 3.1.3.25). Catalysed by myo-inositol-1(or 4)-monophosphatase: RAS12_00940, RAS12_17955.

[Modules complete in this genome]
dTDP-L-Rha biosynthesis, Glc-1P => dTDP-L-Rha (M00793)
